RNA processing > organelle machinery > pre-mRNA splicing > plastidial RNA splicing > group-II intron splicing
Micromonas commoda, MapMan bin assignment (PLAZA 5.0)

Identifier: 16.11.4.1.1
Parent bin: RNA processing > organelle machinery > pre-mRNA splicing > plastidial RNA splicing
Child terms with annotated genes: RNA processing > organelle machinery > pre-mRNA splicing > plastidial RNA splicing > group-II intron splicing > RNA helicase (ISE2) (1)

RNA processing > organelle machinery > pre-mRNA splicing > plastidial RNA splicing > group-II intron splicing > RNA helicase (ISE2) (1):
MCO13G258
